Organism: Paenibacillus oryzisoli. Proteins placed by automatic annotation (unreviewed entries).

Sub-pathway: isopentenyl diphosphate from 1-deoxy-D-xylulose 5-phosphate
Step 1 of 6: 1-deoxy-D-xylulose-5-phosphate reductoisomerase (EC 1.1.1.267). Genes: dxr (A8708_17415, A0A198ALA9)
  2-C-methyl-D-erythritol 4-phosphate + NADP(+) = 1-deoxy-D-xylulose 5-phosphate + NADPH + H(+) [RHEA:13717]
Step 2 of 6: 2-C-methyl-D-erythritol 4-phosphate cytidylyltransferase (EC 2.7.7.60). Genes: ispD (A8708_01025, A0A198APM8)
  2-C-methyl-D-erythritol 4-phosphate + CTP + H(+) = 4-CDP-2-C-methyl-D-erythritol + diphosphate [RHEA:13429]
Step 3 of 6: 4-(cytidine 5'-diphospho)-2-C-methyl-D-erythritol kinase (EC 2.7.1.148). Genes: ispE (A8708_00750, A0A198ADA0)
  4-CDP-2-C-methyl-D-erythritol + ATP = 4-CDP-2-C-methyl-D-erythritol 2-phosphate + ADP + H(+) [RHEA:18437]
Step 4 of 6: 2-C-methyl-D-erythritol 2,4-cyclodiphosphate synthase (EC 4.6.1.12). Genes: ispF (A8708_01030, A0A198AQR7)
  4-CDP-2-C-methyl-D-erythritol 2-phosphate = 2-C-methyl-D-erythritol 2,4-cyclic diphosphate + CMP [RHEA:23864]
Step 5 of 6: (E)-4-hydroxy-3-methylbut-2-enyl-diphosphate synthase (flavodoxin) (EC 1.17.7.3). Genes: ispG (A8708_15045, A0A198A9A0)
  (2E)-4-hydroxy-3-methylbut-2-enyl diphosphate + oxidized [flavodoxin] + H2O + 2 H(+) = 2-C-methyl-D-erythritol 2,4-cyclic diphosphate + reduced [flavodoxin] [RHEA:43604]
Step 6 of 6: 4-hydroxy-3-methylbut-2-enyl diphosphate reductase (EC 1.17.7.4). Genes: ispH (A8708_01430, A0A198A7G6)
  dimethylallyl diphosphate + 2 oxidized [2Fe-2S]-[ferredoxin] + H2O = (2E)-4-hydroxy-3-methylbut-2-enyl diphosphate + 2 reduced [2Fe-2S]-[ferredoxin] + 2 H(+) [RHEA:24825]
  isopentenyl diphosphate + 2 oxidized [2Fe-2S]-[ferredoxin] + H2O = (2E)-4-hydroxy-3-methylbut-2-enyl diphosphate + 2 reduced [2Fe-2S]-[ferredoxin] + 2 H(+) [RHEA:24488]

Pathway: isopentenyl diphosphate biosynthesis via DXP pathway (isoprenoid biosynthesis) in Paenibacillus oryzisoli.
